ADP-L-glycero-beta-D-manno-heptose biosynthesis in Hymenobacter crusticola

Class: Nucleotide-sugar biosynthesis. Proteins placed by automatic annotation (unreviewed entries).

Sub-pathway: ADP-L-glycero-beta-D-manno-heptose from D-glycero-beta-D-manno-heptose 7-phosphate
Step 4 of 4: ADP-glyceromanno-heptose 6-epimerase (EC 5.1.3.20). Genes: hldD (BXP70_19905, A0A243WBC2)
  ADP-D-glycero-beta-D-manno-heptose = ADP-L-glycero-beta-D-manno-heptose [RHEA:17577]
